Protein export - Fibrobacter succinogenes
KEGG pathway fsu03060
Organism: Fibrobacter succinogenes (Prokaryotes > Bacteria > Fibrobacterota > Fibrobacter)
Derived from the reference map by orthology, which does not show that the pathway is active here.
Class: Genetic Information Processing > Folding, sorting and degradation

The protein export is the active transport of proteins from the cytoplasm to the exterior of the cell, or to the periplasmic compartment in Gram-negative bacteria. The sec dependent pathway is the general protein export system that transports newly synthesized proteins into or across the cell membrane. The translocation channel is formed from a conserved trimeric membrane protein complex, called the Sec61/SecY complex. The twin-arginine translocation (Tat) pathway is another protein transport system that transports folded proteins in bacteria, archaea, and chloroplasts. Many Tat systems comprise three functionally different membrane proteins, TatA, TatB, and TatC, but TatA and TatE seem to have overlapping functions, with TatA having by far the more important role.

Genes
* Fisuc_1402: preprotein translocase, SecY subunit [K03076]
* Fisuc_1277: preprotein translocase, SecE subunit [K03073]
* Fisuc_2367: preprotein translocase, SecG subunit [K03075]
* Fisuc_0858: protein-export membrane protein SecD [K12257]
* Fisuc_2400: preprotein translocase, YajC subunit [K03210]
* Fisuc_1750: membrane protein insertase, YidC/Oxa1 family [K03217]
* Fisuc_1461: preprotein translocase, SecA subunit [K03070; EC 7.4.2.8]
* Fisuc_2410: signal recognition particle protein [K03106; EC 3.6.5.4]
* Fisuc_1575: signal recognition particle-docking protein FtsY [K03110]
* Fisuc_1636: signal peptidase I [K03100; EC 3.4.21.89]
* Fisuc_3118: lipoprotein signal peptidase [K03101; EC 3.4.23.36]
